MapMan bin: Protein modification > cysteine disulfide formation > endoplasmic reticulum > protein disulfide isomerase (PDI-A)
Species: Physcomitrium patens
Database: MapMan bin assignment (MapMan store resource 542)
Identifier: 18.12.1.5
Parent bin: Protein modification > cysteine disulfide formation > endoplasmic reticulum

Genes assigned to this bin (3):
- pp3c4_12030v3.1
- pp3c4_19910v3.1
- pp3c6_3120v3.1
